A KEGG organism pathway
Organism: Pseudolactococcus paracarnosus (Prokaryotes > Bacteria > Bacilli > Pseudolactococcus)
Genes are placed on KEGG's reference pathway by orthology. The organism may not use every step.

## Genes
- BHS01_01120: preprotein translocase subunit SecE [K03073]
- BHS01_03565: preprotein translocase subunit SecG [K03075]
- BHS01_01240: preprotein translocase subunit SecY [K03076]
- BHS01_00035: preprotein translocase subunit YajC [K03210]
- BHS01_01495: hypothetical protein [K03217]
- BHS01_08470: membrane protein insertase YidC [K03217]
- BHS01_09590: preprotein translocase subunit SecA [K03070; EC 7.4.2.8]
- BHS01_03420: signal recognition particle-docking protein FtsY [K03110]
- BHS01_05505: signal recognition particle protein [K03106; EC 3.6.5.4]

This pathway is Bacterial secretion system - Pseudolactococcus paracarnosus.
KEGG pathway lpaa03070
Class: Environmental Information Processing > Membrane transport
